Polyunsaturated fatty acid biosynthesis in Leptobrachium leishanense

Class: Lipid metabolism. Proteins placed by automatic annotation (unreviewed entries).

Member: very-long-chain 3-oxoacyl-CoA synthase (EC 2.3.1.199). Genes: ELOVL2 (A0A8C5Q2I3)
  a very-long-chain acyl-CoA + malonyl-CoA + H(+) = a very-long-chain 3-oxoacyl-CoA + CO2 + CoA [RHEA:32727]
Member: very-long-chain 3-oxoacyl-CoA synthase (EC 2.3.1.199). Genes: ELOVL5 (A0A8C5MIW1)
  a very-long-chain acyl-CoA + malonyl-CoA + H(+) = a very-long-chain 3-oxoacyl-CoA + CO2 + CoA [RHEA:32727]
  (5Z,8Z,11Z,14Z)-eicosatetraenoyl-CoA + malonyl-CoA + H(+) = (7Z,10Z,13Z,16Z)-3-oxodocosatetraenoyl-CoA + CO2 + CoA [RHEA:36475]
  (9Z)-octadecenoyl-CoA + malonyl-CoA + H(+) = 3-oxo-(11Z)-eicosenoyl-CoA + CO2 + CoA [RHEA:36511]
  (9Z,12Z)-octadecadienoyl-CoA + malonyl-CoA + H(+) = (11Z,14Z)-3-oxoicosa-11,14-dienoyl-CoA + CO2 + CoA [RHEA:36503]
  (9Z,12Z,15Z)-octadecatrienoyl-CoA + malonyl-CoA + H(+) = (11Z,14Z,17Z)-3-oxoeicosatrienoyl-CoA + CO2 + CoA [RHEA:36523]
  (9Z)-hexadecenoyl-CoA + malonyl-CoA + H(+) = 3-oxo-(11Z)-octadecenoyl-CoA + CO2 + CoA [RHEA:39675]
  (6Z,9Z,12Z,15Z)-octadecatetraenoyl-CoA + malonyl-CoA + H(+) = 3-oxo-(8Z,11Z,14Z,17Z)-eicosatetraenoyl-CoA + CO2 + CoA [RHEA:35391]
  (6Z,9Z,12Z)-octadecatrienoyl-CoA + malonyl-CoA + H(+) = 3-oxo-(8Z,11Z,14Z)-eicosatrienoyl-CoA + CO2 + CoA [RHEA:35379]
  (11Z)-octadecenoyl-CoA + malonyl-CoA + H(+) = 3-oxo-(13Z)-eicosenoyl-CoA + CO2 + CoA [RHEA:39679]
Member: very-long-chain 3-oxoacyl-CoA synthase (EC 2.3.1.199). Genes: ELOVL5 (A0A8C5MGF8)
  a very-long-chain acyl-CoA + malonyl-CoA + H(+) = a very-long-chain 3-oxoacyl-CoA + CO2 + CoA [RHEA:32727]
  (5Z,8Z,11Z,14Z)-eicosatetraenoyl-CoA + malonyl-CoA + H(+) = (7Z,10Z,13Z,16Z)-3-oxodocosatetraenoyl-CoA + CO2 + CoA [RHEA:36475]
  (9Z,12Z,15Z)-octadecatrienoyl-CoA + malonyl-CoA + H(+) = (11Z,14Z,17Z)-3-oxoeicosatrienoyl-CoA + CO2 + CoA [RHEA:36523]
  (9Z,12Z)-octadecadienoyl-CoA + malonyl-CoA + H(+) = (11Z,14Z)-3-oxoicosa-11,14-dienoyl-CoA + CO2 + CoA [RHEA:36503]
  (9Z)-octadecenoyl-CoA + malonyl-CoA + H(+) = 3-oxo-(11Z)-eicosenoyl-CoA + CO2 + CoA [RHEA:36511]
  (9Z)-hexadecenoyl-CoA + malonyl-CoA + H(+) = 3-oxo-(11Z)-octadecenoyl-CoA + CO2 + CoA [RHEA:39675]
  (6Z,9Z,12Z)-octadecatrienoyl-CoA + malonyl-CoA + H(+) = 3-oxo-(8Z,11Z,14Z)-eicosatrienoyl-CoA + CO2 + CoA [RHEA:35379]
  (6Z,9Z,12Z,15Z)-octadecatetraenoyl-CoA + malonyl-CoA + H(+) = 3-oxo-(8Z,11Z,14Z,17Z)-eicosatetraenoyl-CoA + CO2 + CoA [RHEA:35391]
  (11Z)-octadecenoyl-CoA + malonyl-CoA + H(+) = 3-oxo-(13Z)-eicosenoyl-CoA + CO2 + CoA [RHEA:39679]
Member: very-long-chain 3-oxoacyl-CoA synthase (EC 2.3.1.199). Genes: ELOVL5 (A0A8C5MEL2)
  a very-long-chain acyl-CoA + malonyl-CoA + H(+) = a very-long-chain 3-oxoacyl-CoA + CO2 + CoA [RHEA:32727]
  (5Z,8Z,11Z,14Z)-eicosatetraenoyl-CoA + malonyl-CoA + H(+) = (7Z,10Z,13Z,16Z)-3-oxodocosatetraenoyl-CoA + CO2 + CoA [RHEA:36475]
  (9Z,12Z,15Z)-octadecatrienoyl-CoA + malonyl-CoA + H(+) = (11Z,14Z,17Z)-3-oxoeicosatrienoyl-CoA + CO2 + CoA [RHEA:36523]
  (9Z)-octadecenoyl-CoA + malonyl-CoA + H(+) = 3-oxo-(11Z)-eicosenoyl-CoA + CO2 + CoA [RHEA:36511]
  (9Z,12Z)-octadecadienoyl-CoA + malonyl-CoA + H(+) = (11Z,14Z)-3-oxoicosa-11,14-dienoyl-CoA + CO2 + CoA [RHEA:36503]
  (6Z,9Z,12Z)-octadecatrienoyl-CoA + malonyl-CoA + H(+) = 3-oxo-(8Z,11Z,14Z)-eicosatrienoyl-CoA + CO2 + CoA [RHEA:35379]
  (6Z,9Z,12Z,15Z)-octadecatetraenoyl-CoA + malonyl-CoA + H(+) = 3-oxo-(8Z,11Z,14Z,17Z)-eicosatetraenoyl-CoA + CO2 + CoA [RHEA:35391]
  (9Z)-hexadecenoyl-CoA + malonyl-CoA + H(+) = 3-oxo-(11Z)-octadecenoyl-CoA + CO2 + CoA [RHEA:39675]
  (11Z)-octadecenoyl-CoA + malonyl-CoA + H(+) = 3-oxo-(13Z)-eicosenoyl-CoA + CO2 + CoA [RHEA:39679]
Other members. Genes: FADS1 (A0A8C5PWK0), ENSLLEG00000018422.1 (A0A8C5PXT9)
